Organism: Syntrophotalea acetylenivorans. Proteins placed by automatic annotation (unreviewed entries).

Sub-pathway: dimethylallyl diphosphate from (2E)-4-hydroxy-3-methylbutenyl diphosphate
Step 1 of 1: 4-hydroxy-3-methylbut-2-enyl diphosphate reductase (EC 1.17.7.4). Genes: ispH (A7E78_04265, A0A1L3GMK1)
  isopentenyl diphosphate + 2 oxidized [2Fe-2S]-[ferredoxin] + H2O = (2E)-4-hydroxy-3-methylbut-2-enyl diphosphate + 2 reduced [2Fe-2S]-[ferredoxin] + 2 H(+) [RHEA:24488]
  dimethylallyl diphosphate + 2 oxidized [2Fe-2S]-[ferredoxin] + H2O = (2E)-4-hydroxy-3-methylbut-2-enyl diphosphate + 2 reduced [2Fe-2S]-[ferredoxin] + 2 H(+) [RHEA:24825]

Pathway: dimethylallyl diphosphate biosynthesis (isoprenoid biosynthesis) in Syntrophotalea acetylenivorans.
